Iron-sulfur cluster biosynthesis in Colletotrichum plurivorum

Class: Cofactor biosynthesis. Proteins placed by automatic annotation (unreviewed entries).

Other members. Genes: CPLU01_13376 (A0A8H6JSY6)
